Pathway: Glycosaminoglycan biosynthesis - chondroitin sulfate / dermatan sulfate - Kryptolebias marmoratus (mangrove rivulus)
KEGG pathway kmr00532
Organism: Kryptolebias marmoratus (mangrove rivulus) (Eukaryotes > Animals > Fishes > other Teleostei)
Projected from a reference pathway through KEGG orthologs, so not all of it need apply to this organism.
Class: Metabolism > Glycan biosynthesis and metabolism

Glycosaminoglycans (GAGs) are linear polysaccharide chains consisting of repeating disaccharide units and form proteglycans by covalently attaching to their core proteins. Chondroitin sulfate (CS) is a glycosaminoglycan with the disaccharide unit of beta-D-galactosamine (GalNAc) and beta-D-glucuronic acid (GlcA), and often modified with ester-linked sulfate at certain positions. Dermatan sulfate (DS) is a modified form of CS, in which a portion of D-glucuronate residues is epimerized to L-iduronates (IdoA). CS and DS are linked to serine residues in core proteins via a linkage tetrasaccharide formed by the transfer of xylose and three more residues. The assembly process of CS is initiated by transferring GalNAc residue to the linkage tetrasaccharide. The polymerization is catalyzed by bifunctional enzymes (chondroitin synthases) possessing both beta 1,3 glucuronosyltransferase and beta 1,4 N-acetylgalactosaminyltransferase activities. Chondroitin polymerization also requires the action of the chondroitin polymerizing factor. There are various O-sulfation patterns in CS and DS, where 4-O sulfation and 6-O sulfation of GalNAc and 2-O-sulfation of the uronic acids (GlcA / IdoA) are mainly found.

Glycosaminoglycan biosynthesis, linkage tetrasaccharide (module M00057, complete in this genome)
1. [Protein]-L-serine => (Xyl)1 (Ser)1. UDP-D-xylose + [Protein]-L-serine <=> UDP + G00154 (R05925, EC 2.4.2.26). Catalysed by protein xylosyltransferase: xylt1 (108236328), xylt2 (108242925), 108249138.
2. (Xyl)1 (Ser)1 => (Gal)1 (Xyl)1 (Ser)1. UDP-D-galactose + G00154 <=> UDP + G00155 (R05926, EC 2.4.1.133). Catalysed by xylosylprotein 4-beta-galactosyltransferase: b4galt7 (108249984).
3. (Gal)1 (Xyl)1 (Ser)1 => (Gal)2 (Xyl)1 (Ser)1. UDP-D-galactose + G00155 <=> UDP + G00156 (R05927, EC 2.4.1.134). Catalysed by galactosylxylosylprotein 3-beta-galactosyltransferase: b3galt6 (108246845).
4. (Gal)2 (Xyl)1 (Ser)1 => (Gal)2 (GlcA)1 (Xyl)1 (Ser)1. UDP-D-glucuronate + G00156 <=> UDP + G00157 (R05928, EC 2.4.1.135). Catalysed by galactosylgalactosylxylosylprotein 3-beta-glucuronosyltransferase 3: b3gat3 (108242856).

Glycosaminoglycan biosynthesis, chondroitin sulfate backbone (module M00058, complete in this genome)
1. (Gal)2 (GlcA)1 (Xyl)1 (Ser)1 => (Gal)2 (GalNAc)1 (GlcA)1 (Xyl)1 (Ser)1. UDP-N-acetyl-D-galactosamine + G00157 <=> UDP + G00158 (R05929, EC 2.4.1.174). Catalysed by chondroitin sulfate N-acetylgalactosaminyltransferase 1/2: csgalnact1a (108231091), 108233606, csgalnact2 (108240679).
2. (Gal)2 (GalNAc)1 (GlcA)1 (Xyl)1 (Ser)1 => (Gal)2 (GalNAc)1 (GlcA)2 (Xyl)1 (Ser)1. UDP-D-glucuronate + G00158 <=> UDP + G00159 (R05931, EC 2.4.1.226). Catalysed by chondroitin polymerizing factor: chpfa (108238553); chondroitin polymerizing factor 2: chpf2 (108230426); chondroitin sulfate synthase: chsy1 (108251564).
3. (Gal)2 (GalNAc)1 (GlcA)2 (Xyl)1 (Ser)1 => (Gal)2 (GalNAc)2 (GlcA)2 (Xyl)1 (Ser)1. UDP-N-acetyl-D-galactosamine + G00159 <=> UDP + G00160 (R05932, EC 2.4.1.175). Catalysed by chondroitin polymerizing factor: chpfa; chondroitin sulfate synthase: chsy1.

Further reactions
  Chondroitin <=> Dermatan (R04104, EC 5.1.3.19). Catalysed by chondroitin-glucuronate 5-epimerase: 108230495, dse (108245670).

Other genes on the map
  chst13 (108233031): carbohydrate sulfotransferase 11 isoform X1 [K01017; EC 2.8.2.5]
  chst11 (108241863): carbohydrate sulfotransferase 11 [K01017; EC 2.8.2.5]
  108248726: carbohydrate sulfotransferase 11 [K01017; EC 2.8.2.5]
  chst3a (108243091): carbohydrate sulfotransferase 3a [K01020; EC 2.8.2.17]
  chst3b (108246919): carbohydrate sulfotransferase 3 [K01020; EC 2.8.2.17]
  usta (108240113): dermatan/chondrotin sulfate uronyl 2-O-sulfotransferase UST [K03193; EC 2.8.2.-]
  108230244: carbohydrate sulfotransferase 12 [K04742; EC 2.8.2.5]
  108236081: carbohydrate sulfotransferase 12 isoform X2 [K04742; EC 2.8.2.5]
  108242860: carbohydrate sulfotransferase 12 [K04742; EC 2.8.2.5]
  112450934: carbohydrate sulfotransferase 12-like [K04742; EC 2.8.2.5]
  chst7 (108240236): carbohydrate sulfotransferase 7 [K04743; EC 2.8.2.17]
  chst14 (108243380): carbohydrate sulfotransferase 14 [K08105; EC 2.8.2.35]
  108243020: carbohydrate sulfotransferase 15 [K08106; EC 2.8.2.33]
  108246576: carbohydrate sulfotransferase 15-like [K08106; EC 2.8.2.33]

Modules complete in this genome
  Glycosaminoglycan biosynthesis, linkage tetrasaccharide (M00057)
  Glycosaminoglycan biosynthesis, chondroitin sulfate backbone (M00058)
